L-aspartate degradation II

Organism: Zea mays Ki3
Source: MaizeGDB_E2P2_Ki3 E2P2 pathway table (computationally predicted pathway/genome database)

Identifier: MALATE-ASPARTATE-SHUTTLE-PWY
Pathway class: Generation of Precursor Metabolites and Energy
Evidence in the reference record: computational

Summary (from the reference record of this pathway):
In this eukaryotic route of aspartate degradation, aspartate is converted to malate as part of the reversible malate-aspartate shuttle. This pathway spans the mitochondrial and cytoplasmic spaces, transferring reducing equivalents across the mitochondrial membrane. It is one of several shuttle mechanisms used to transfer electrons from cytosolic NADH produced by glycolysis into the mitochondrion, because NADH itself cannot cross the inner mitochondrial membrane. Inside the mitochondrion, NADH can be oxidized by the electron transport chain to produce ATP.

In the cytosolic reactions of this shuttle shown here, oxaloacetate produced by transamination of aspartate is reduced to malate by electrons from NADH. Malate is transported into the mitochondrial matrix via the malate-α-ketoglutarate carrier. There, malate is oxidized by NAD+ back to oxaloacetate, forming NADH. Mitochondrial oxaloacetate (which also does not readily cross the inner mitochondrial membrane) is transaminated to aspartate, which can be transported back to the cytosol via the glutamate-aspartate carrier. In the cytosol, oxaloacetate is regenerated by transamination of aspartate. Because this shuttle is reversible, electrons from NADH are brought into the mitochondrion when the NADH/NAD+ ratio is higher in the cytosol than in the mitochondrial matrix. The malate-aspartate shuttle yields approximately 3 molecules of ATP per molecule of cytosolic NADH [Voet04].

In mammals, this shuttle is found in liver, heart and kidney. The malate-aspartate shuttle may be present in fungi [PMID 14622413]. In plants, however, a malate/oxaloacetate shuttle has been described [PMID 14671011].

In another route of aspartate degradation in eukaryotes and prokaryotes, aspartate is converted to the corresponding keto acid, oxaloacetate (a TCA cycle I (prokaryotic) intermediate), by the transamination reaction shown here (see pathway L-aspartate degradation I). This reversible reaction also biosynthesizes aspartate (see pathway L-aspartate biosynthesis). In addition, aspartate is a precursor for many other compounds including lysine, threonine, methionine and NAD+ (see aspartate superpathway and pathway L-aspartate biosynthesis). In mammals and most land vertebrates, aspartate can also be degraded by entering the urea cycle at the point of citrulline, and is ultimately converted to fumarate (see pathway urea cycle). In prokaryotes, aspartate can be degraded to fumarate by aspartate ammonia-lyase (see pathway L-glutamate degradation II).

Reaction steps:
1. L-aspartate + 2-oxoglutarate <=> oxaloacetate + L-glutamate (EC 2.6.1.1; ASPAMINOTRANS-RXN)
   enzyme: aspartate transaminase, encoded by Zm00029ab045490, Zm00029ab151600, Zm00029ab157780, Zm00029ab248460, Zm00029ab269420, Zm00029ab363780
2. oxaloacetate + NADH + H+ <=> (S)-malate + NAD+ (EC 1.1.1.37; MALATE-DEH-RXN)
   enzyme: (S)-malate dehydrogenase (NAD(+), oxaloacetate-forming), encoded by Zm00029ab042590, Zm00029ab047480, Zm00029ab060770, Zm00029ab076220, Zm00029ab139020, Zm00029ab163920, Zm00029ab165460, Zm00029ab185890, Zm00029ab229480, Zm00029ab310620, Zm00029ab343650, Zm00029ab359370, Zm00029ab440480

Genes (19): Zm00029ab045490, Zm00029ab151600, Zm00029ab157780, Zm00029ab248460, Zm00029ab269420, Zm00029ab363780, Zm00029ab042590, Zm00029ab047480, Zm00029ab060770, Zm00029ab076220, Zm00029ab139020, Zm00029ab163920, Zm00029ab165460, Zm00029ab185890, Zm00029ab229480, Zm00029ab310620, Zm00029ab343650, Zm00029ab359370, Zm00029ab440480
